Pyridoxal 5'-phosphate biosynthesis in Amycolatopsis pretoriensis

Class: Cofactor biosynthesis. Proteins placed by automatic annotation (unreviewed entries).

Member: pyridoxal 5'-phosphate synthase (glutamine hydrolyzing) (EC 4.3.3.6). Genes: pdxS (SAMN05421837_102173, A0A1H5QC63)
  aldehydo-D-ribose 5-phosphate + D-glyceraldehyde 3-phosphate + L-glutamine = pyridoxal 5'-phosphate + L-glutamate + phosphate + 3 H2O + H(+) [RHEA:31507]
Member: pyridoxal 5'-phosphate synthase (glutamine hydrolyzing) (EC 4.3.3.6); glutaminase (EC 3.5.1.2). Genes: pdxT (SAMN05421837_102167, A0A1H5QC52)
  aldehydo-D-ribose 5-phosphate + D-glyceraldehyde 3-phosphate + L-glutamine = pyridoxal 5'-phosphate + L-glutamate + phosphate + 3 H2O + H(+) [RHEA:31507]
  L-glutamine + H2O = L-glutamate + NH4(+) [RHEA:15889]
